Organism: Danio rerio

Ligands in cell-cell communication lists:
- Activin AB: listed by CellChatDB; ACTIVIN signalling; secreted signaling; PMID 2457849, 22991378
- inhbb: listed by CellChatDB; ACTIVIN signalling; secreted signaling; KEGG: mmu04350

Receptor: ACVR1C_ACVR2A_1